Acetoin degradation in Lentzea albida

Class: Ketone degradation. Proteins placed by automatic annotation (unreviewed entries).

Other members. Genes: SAMN04488000_12064 (A0A1H9W115)
